AGORA2 Lachnospiraceae nov ERR1022353: Valine, leucine, and isoleucine metabolism
Organism: Lachnospiraceae nov ERR1022353
24 reactions and 35 genes.
Reactions are grouped by the subsystem they have in other AGORA2 strains.

1. (R)-2,3-Dihydroxy-3-methylpentanoate:NADP+ oxidoreductase, EC 1.1.1.86
   (R)-2,3-Dihydroxy-3-methylpentanoate + NADP+ <=> (R)-3-Hydroxy-3-methyl-2-oxopentanoate + H+ + NADPH  (cytoplasm)
   Genes: ERR1022353.contigs.RAST.CDS.2844

2. (S)-2-Aceto-2-hydroxybutanoate isomerase, EC 1.1.1.86, 5.4.99.3
   (S)-2-Aceto-2-hydroxybutanoate <=> (R)-3-Hydroxy-3-methyl-2-oxopentanoate  (cytoplasm)
   Genes: ERR1022353.contigs.RAST.CDS.2844

3. acyl-CoA dehydrogenase (Isobutiryl-CoA), EC 1.3.8.1
   2 isobutyryl-CoA(4-) + O2 => 2 2-Methylprop-2-enoyl-CoA + 2 H2O  (cytoplasm)
   Genes: ERR1022353.contigs.RAST.CDS.1555 or ERR1022353.contigs.RAST.CDS.1365 or ERR1022353.contigs.RAST.CDS.2146 or ERR1022353.contigs.RAST.CDS.2148 or ERR1022353.contigs.RAST.CDS.1567 or ERR1022353.contigs.RAST.CDS.1366 or ERR1022353.contigs.RAST.CDS.1804

4. dihydroxy-acid dehydratase (2,3-dihydroxy-3-methylbutanoate), EC 4.2.1.9
   (R)-2,3-Dihydroxy-3-methylbutanoate => 3-methyl-2-oxobutanoate + H2O  (cytoplasm)
   Genes: ERR1022353.contigs.RAST.CDS.1850 or ERR1022353.contigs.RAST.CDS.5549 or ERR1022353.contigs.RAST.CDS.5659 or ERR1022353.contigs.RAST.CDS.5228 or ERR1022353.contigs.RAST.CDS.2861 or ERR1022353.contigs.RAST.CDS.4975

5. 3-methyl-2-oxobutanoate synthase, EC 2.3.3.13, 4.1.3.12
   3-Carboxy-3-hydroxy-4-methylpentanoate + CoA + H+ <=> 3-methyl-2-oxobutanoate + Acetyl-CoA + H2O  (cytoplasm)
   Genes: ERR1022353.contigs.RAST.CDS.4822

6. Valine Transaminase, EC 2.6.1.42, 2.6.1.6
   2-Oxoglutarate + L-valine <=> 3-methyl-2-oxobutanoate + L-glutamate  (cytoplasm)
   Genes: ERR1022353.contigs.RAST.CDS.599

7. Isoleucine Transaminase, EC 2.6.1.42
   2-Oxoglutarate + L-isoleucine <=> 3-methyl-2-oxopentanoate + L-glutamate  (cytoplasm)
   Genes: ERR1022353.contigs.RAST.CDS.599

8. 2-oxoisovalerate dehydrogenase (acylating; 3-methyl-2-oxopentanoate), EC 1.2.1.25
   3-methyl-2-oxopentanoate + CoA + NAD+ => 2-methylbutanoyl-CoA(4-) + CO2 + NADH  (cytoplasm)

9. (S)-2-methylbutanoyl-CoA:oxygen 2,3-oxidoreductase, EC 1.3.8.1
   2 2-methylbutanoyl-CoA(4-) + O2 => 2 2-methylcrotonoyl-CoA(4-) + 2 H2O  (cytoplasm)
   Genes: ERR1022353.contigs.RAST.CDS.2146 or ERR1022353.contigs.RAST.CDS.1567 or ERR1022353.contigs.RAST.CDS.2148 or ERR1022353.contigs.RAST.CDS.1804 or ERR1022353.contigs.RAST.CDS.1366 or ERR1022353.contigs.RAST.CDS.1555 or ERR1022353.contigs.RAST.CDS.1365

10. Leucine Transaminase, EC 2.6.1.42, 2.6.1.6, 2.6.1.67
   2-Oxoglutarate + L-leucine <=> 4-methyl-2-oxopentanoate + L-glutamate  (cytoplasm)
   Genes: ERR1022353.contigs.RAST.CDS.599

11. 2-oxoisovalerate dehydrogenase (acylating; 4-methyl-2-oxopentaoate), EC 1.2.1.25
   4-methyl-2-oxopentanoate + CoA + NAD+ <=> CO2 + Isovaleryl-CoA + NADH  (cytoplasm)

12. Dihydroxy-acid dehydratase (2,3-dihydroxy-3-methylpentanoate), EC 4.2.1.9
   (R)-2,3-Dihydroxy-3-methylpentanoate => 3-methyl-2-oxopentanoate + H2O  (cytoplasm)
   Genes: ERR1022353.contigs.RAST.CDS.5659 or ERR1022353.contigs.RAST.CDS.1850 or ERR1022353.contigs.RAST.CDS.5549 or ERR1022353.contigs.RAST.CDS.4975 or ERR1022353.contigs.RAST.CDS.2861 or ERR1022353.contigs.RAST.CDS.5228

13. 3-isopropylmalate dehydrogenase (EC 1.1.1.85)
   3-Carboxy-2-hydroxy-4-methylpentanoate + NAD+ <=> 3-Carboxy-4-methyl-2-oxopentanoate + H+ + NADH  (cytoplasm)
   Genes: ERR1022353.contigs.RAST.CDS.5227

14. 3-isopropylmalate dehydratase, EC 4.2.1.33
   3-Carboxy-2-hydroxy-4-methylpentanoate <=> 2-Isopropylmaleate + H2O  (cytoplasm)
   Genes: ERR1022353.contigs.RAST.CDS.5808 or ERR1022353.contigs.RAST.CDS.2510 or ERR1022353.contigs.RAST.CDS.3228 or ERR1022353.contigs.RAST.CDS.2506 or ERR1022353.contigs.RAST.CDS.2505 or ERR1022353.contigs.RAST.CDS.5810 or ERR1022353.contigs.RAST.CDS.2507 or ERR1022353.contigs.RAST.CDS.2511 or ERR1022353.contigs.RAST.CDS.5811 or ERR1022353.contigs.RAST.CDS.3227 or ERR1022353.contigs.RAST.CDS.5809 or ((ERR1022353.contigs.RAST.CDS.5809 or ERR1022353.contigs.RAST.CDS.5811 or ERR1022353.contigs.RAST.CDS.2511 or ERR1022353.contigs.RAST.CDS.3227 or ERR1022353.contigs.RAST.CDS.2507) and (ERR1022353.contigs.RAST.CDS.2505 or ERR1022353.contigs.RAST.CDS.5810 or ERR1022353.contigs.RAST.CDS.5808 or ERR1022353.contigs.RAST.CDS.2510 or ERR1022353.contigs.RAST.CDS.2506 or ERR1022353.contigs.RAST.CDS.3228))

15. 2-isopropylmalate hydratase, EC 4.2.1.33
   2-Isopropylmaleate + H2O <=> 3-Carboxy-3-hydroxy-4-methylpentanoate  (cytoplasm)
   Genes: ERR1022353.contigs.RAST.CDS.2506 or ERR1022353.contigs.RAST.CDS.3228 or ERR1022353.contigs.RAST.CDS.2510 or ERR1022353.contigs.RAST.CDS.5808 or ERR1022353.contigs.RAST.CDS.2505 or ERR1022353.contigs.RAST.CDS.5810 or ERR1022353.contigs.RAST.CDS.5809 or ERR1022353.contigs.RAST.CDS.3227 or ERR1022353.contigs.RAST.CDS.5811 or ERR1022353.contigs.RAST.CDS.2511 or ERR1022353.contigs.RAST.CDS.2507 or ((ERR1022353.contigs.RAST.CDS.2506 or ERR1022353.contigs.RAST.CDS.3228 or ERR1022353.contigs.RAST.CDS.2510 or ERR1022353.contigs.RAST.CDS.5808 or ERR1022353.contigs.RAST.CDS.2505 or ERR1022353.contigs.RAST.CDS.5810) and (ERR1022353.contigs.RAST.CDS.5809 or ERR1022353.contigs.RAST.CDS.2507 or ERR1022353.contigs.RAST.CDS.5811 or ERR1022353.contigs.RAST.CDS.2511 or ERR1022353.contigs.RAST.CDS.3227))

16. ketol-acid reductoisomerase (2,3-dihydroxy-3-methylbutanoate), EC 1.1.1.86
   (R)-2,3-Dihydroxy-3-methylbutanoate + NADP+ <=> (S)-2-Acetolactate + H+ + NADPH  (cytoplasm)
   Genes: ERR1022353.contigs.RAST.CDS.2844

17. 2-Acetolactate pyruvate-lyase (carboxylating), EC 2.2.1.6
   (S)-2-Acetolactate + Thiamine diphosphate <=> Hydroxy ethyl Thiamin diphosphate + Pyruvate  (cytoplasm)
   Genes: ERR1022353.contigs.RAST.CDS.5229 and ERR1022353.contigs.RAST.CDS.2843

18. (S)-2-Aceto-2-hydroxybutanoate pyruvate-lyase (carboxylating), EC 2.2.1.6
   2-Oxobutanoate + Hydroxy ethyl Thiamin diphosphate <=> (S)-2-Aceto-2-hydroxybutanoate + Thiamine diphosphate  (cytoplasm)
   Genes: ERR1022353.contigs.RAST.CDS.2843 and ERR1022353.contigs.RAST.CDS.5229

19. pyruvatethiamin diphosphate acetaldehydetransferase, EC 2.2.1.6
   H+ + Pyruvate + Thiamine diphosphate => CO2 + Hydroxy ethyl Thiamin diphosphate  (cytoplasm)
   Genes: ERR1022353.contigs.RAST.CDS.5229 and ERR1022353.contigs.RAST.CDS.2843

20. (S)-2-Acetolactate isomerase, EC 5.4.99.3, 1.1.1.86
   (S)-2-Acetolactate <=> 2-Oxo-3-hydroxyisovalerate  (cytoplasm)
   Genes: ERR1022353.contigs.RAST.CDS.2844

21. ketol-acid reductoisomerase (2,3-dihydroxy-3-methylbutanoate), EC 1.1.1.86
   (R)-2,3-Dihydroxy-3-methylbutanoate + NADP+ <=> 2-Oxo-3-hydroxyisovalerate + H+ + NADPH  (cytoplasm)
   Genes: ERR1022353.contigs.RAST.CDS.2844

22. 2-Methylacetyl-CoA thiolase, EC 2.3.1.16
   2-methylacetoacetyl-CoA(4-) + CoA => Acetyl-CoA + Propanoyl-CoA  (cytoplasm)
   Genes: ERR1022353.contigs.RAST.CDS.4400

23. Methylcrotonyl-CoA carboxylase, EC 6.4.1.4
   3-methylbut-2-enoyl-CoA(4-) + ATP + Bicarbonate <=> trans-3-methylglutaconyl-CoA(5-) + ADP + H+ + phosphate  (cytoplasm)
   Genes: ERR1022353.contigs.RAST.CDS.4982

24. methylmalonate-semialdehyde dehydrogenase (propanol), EC 1.2.1.27
   CoA + NAD+ + Propanal => H+ + NADH + Propanoyl-CoA  (cytoplasm)
   Genes: ERR1022353.contigs.RAST.CDS.5630 or ERR1022353.contigs.RAST.CDS.3751 or ERR1022353.contigs.RAST.CDS.3746